Cytoskeleton organisation > microfilament network > actin polymerisation > actin capping protein heterodimer
Salvia bowleyana, MapMan bin assignment (PLAZA 5.0)

Identifier: 20.2.2.7
Parent bin: Cytoskeleton organisation > microfilament network > actin polymerisation
Child terms with annotated genes: Cytoskeleton organisation > microfilament network > actin polymerisation > actin capping protein heterodimer > component beta (1)

Cytoskeleton organisation > microfilament network > actin polymerisation > actin capping protein heterodimer > component beta (1):
SalBow7G1408
